Xylene degradation - Sphingomonas daechungensis
KEGG pathway sdh00622
Organism: Sphingomonas daechungensis (Prokaryotes > Bacteria > Alphaproteobacteria > Sphingomonas)
Projected from a reference pathway through KEGG orthologs, so not all of it need apply to this organism.
Only part of this genome's gene assignments is listed here.
Class: Metabolism > Xenobiotics biodegradation and metabolism

[Reactions]
- 2-Hydroxy-5-methyl-cis,cis-muconate <=> 2-Oxo-5-methyl-cis-muconate (R05389, EC 5.3.2.6). Catalysed by 4-oxalocrotonate tautomerase: H9L15_14730.
